A KEGG organism pathway
Organism: Epinephelus lanceolatus (giant grouper) (Eukaryotes > Animals > Fishes > other Teleostei)
The steps and any description are KEGG's general ones. This genome's genes are matched to them by orthology.

Reaction sequence 1
Step 1: Acyl-CoA + Acetyl-CoA => 3-Oxoacyl-CoA. Acyl-CoA + Acetyl-CoA <=> CoA + 3-Oxoacyl-CoA (R00391, EC 2.3.1.16). Catalysed by acetyl-CoA acyltransferase 2: acaa2 (117252366); acetyl-CoA acyltransferase: hadhb (117270333).
Step 2: 3-Oxoacyl-CoA <=> (3S)-3-Hydroxyacyl-CoA. (3S)-3-Hydroxyacyl-CoA + NAD+ <=> 3-Oxoacyl-CoA + NADH + H+ (R01778, EC 1.1.1.211, 1.1.1.35). Catalysed by 3-hydroxyacyl-CoA dehydrogenase: hadh (117255691), 117264646, 117264647; enoyl-CoA hydratase / long-chain 3-hydroxyacyl-CoA dehydrogenase: hadhab (117267492), hadhaa (117271127).
Step 3: (3S)-3-Hydroxyacyl-CoA <=> trans-2,3-Dehydroacyl-CoA. (3S)-3-Hydroxyacyl-CoA <=> trans-2,3-Dehydroacyl-CoA + H2O (R02685, EC 4.2.1.17). Catalysed by enoyl-CoA hydratase: echs1 (117247973); enoyl-CoA hydratase / long-chain 3-hydroxyacyl-CoA dehydrogenase: hadhab, hadhaa.
Step 4: trans-2,3-Dehydroacyl-CoA => Acyl-CoA. Acyl-CoA + NADP+ <=> trans-2,3-Dehydroacyl-CoA + NADPH + H+ (R07162, EC 1.3.1.38). Catalysed by mitochondrial enoyl-[acyl-carrier protein] reductase / trans-2-enoyl-CoA reductase: mecr (117265810).
Step 5: From the substrate of step 1: Butanoyl-CoA + Acetyl-CoA => 3-Oxohexanoyl-CoA. Acetyl-CoA + Butanoyl-CoA <=> CoA + 3-Oxohexanoyl-CoA (R01177, EC 2.3.1.16). Catalysed by acetyl-CoA acyltransferase 2: acaa2; acetyl-CoA acyltransferase: hadhb.
Step 6: 3-Oxohexanoyl-CoA <=> (S)-Hydroxyhexanoyl-CoA. (S)-Hydroxyhexanoyl-CoA + NAD+ <=> 3-Oxohexanoyl-CoA + NADH + H+ (R04748, EC 1.1.1.211, 1.1.1.35). Catalysed by 3-hydroxyacyl-CoA dehydrogenase: hadh, 117264646, 117264647; enoyl-CoA hydratase / long-chain 3-hydroxyacyl-CoA dehydrogenase: hadhab, hadhaa.
Step 7: (S)-Hydroxyhexanoyl-CoA <=> trans-Hex-2-enoyl-CoA. (S)-Hydroxyhexanoyl-CoA <=> trans-Hex-2-enoyl-CoA + H2O (R04749, EC 4.2.1.17). Catalysed by enoyl-CoA hydratase: echs1; enoyl-CoA hydratase / long-chain 3-hydroxyacyl-CoA dehydrogenase: hadhab, hadhaa.
Step 8: trans-Hex-2-enoyl-CoA => Hexanoyl-CoA. trans-Hex-2-enoyl-CoA + NADPH + H+ <=> Hexanoyl-CoA + NADP+ (R06985, EC 1.3.1.38). Catalysed by mitochondrial enoyl-[acyl-carrier protein] reductase / trans-2-enoyl-CoA reductase: mecr.
Step 9: Hexanoyl-CoA + Acetyl-CoA => 3-Oxooctanoyl-CoA. Hexanoyl-CoA + Acetyl-CoA <=> CoA + 3-Oxooctanoyl-CoA (R04747, EC 2.3.1.16). Catalysed by acetyl-CoA acyltransferase 2: acaa2; acetyl-CoA acyltransferase: hadhb.
Step 10: 3-Oxooctanoyl-CoA <=> (S)-3-Hydroxyoctanoyl-CoA. (S)-3-Hydroxyoctanoyl-CoA + NAD+ <=> 3-Oxooctanoyl-CoA + NADH + H+ (R04745, EC 1.1.1.211, 1.1.1.35). Catalysed by 3-hydroxyacyl-CoA dehydrogenase: hadh, 117264646, 117264647; enoyl-CoA hydratase / long-chain 3-hydroxyacyl-CoA dehydrogenase: hadhab, hadhaa.
Step 11: (S)-3-Hydroxyoctanoyl-CoA <=> trans-Oct-2-enoyl-CoA. (S)-3-Hydroxyoctanoyl-CoA <=> trans-Oct-2-enoyl-CoA + H2O (R04746, EC 4.2.1.17). Catalysed by enoyl-CoA hydratase: echs1; enoyl-CoA hydratase / long-chain 3-hydroxyacyl-CoA dehydrogenase: hadhab, hadhaa.
Step 12: trans-Oct-2-enoyl-CoA => Octanoyl-CoA. Octanoyl-CoA + NADP+ <=> trans-Oct-2-enoyl-CoA + NADPH + H+ (R03776, EC 1.3.1.38). Catalysed by mitochondrial enoyl-[acyl-carrier protein] reductase / trans-2-enoyl-CoA reductase: mecr.
Step 13: Octanoyl-CoA + Acetyl-CoA => 3-Oxodecanoyl-CoA. Octanoyl-CoA + Acetyl-CoA <=> CoA + 3-Oxodecanoyl-CoA (R03778, EC 2.3.1.16). Catalysed by acetyl-CoA acyltransferase 2: acaa2; acetyl-CoA acyltransferase: hadhb.
Step 14: 3-Oxodecanoyl-CoA <=> (S)-Hydroxydecanoyl-CoA. (S)-Hydroxydecanoyl-CoA + NAD+ <=> 3-Oxodecanoyl-CoA + NADH + H+ (R04743, EC 1.1.1.211, 1.1.1.35). Catalysed by 3-hydroxyacyl-CoA dehydrogenase: hadh, 117264646, 117264647; enoyl-CoA hydratase / long-chain 3-hydroxyacyl-CoA dehydrogenase: hadhab, hadhaa.
Step 15: (S)-Hydroxydecanoyl-CoA <=> trans-Dec-2-enoyl-CoA. (S)-Hydroxydecanoyl-CoA <=> trans-Dec-2-enoyl-CoA + H2O (R04744, EC 4.2.1.17). Catalysed by enoyl-CoA hydratase: echs1; enoyl-CoA hydratase / long-chain 3-hydroxyacyl-CoA dehydrogenase: hadhab, hadhaa.
Step 16: trans-Dec-2-enoyl-CoA => Decanoyl-CoA. Decanoyl-CoA + NADP+ <=> trans-Dec-2-enoyl-CoA + NADPH + H+ (R04753, EC 1.3.1.38). Catalysed by mitochondrial enoyl-[acyl-carrier protein] reductase / trans-2-enoyl-CoA reductase: mecr.
Step 17: Decanoyl-CoA + Acetyl-CoA => 3-Oxododecanoyl-CoA. Decanoyl-CoA + Acetyl-CoA <=> CoA + 3-Oxododecanoyl-CoA (R04742, EC 2.3.1.16). Catalysed by acetyl-CoA acyltransferase 2: acaa2; acetyl-CoA acyltransferase: hadhb.
Step 18: 3-Oxododecanoyl-CoA <=> (S)-3-Hydroxydodecanoyl-CoA. (S)-3-Hydroxydodecanoyl-CoA + NAD+ <=> 3-Oxododecanoyl-CoA + NADH + H+ (R04741, EC 1.1.1.211, 1.1.1.35). Catalysed by 3-hydroxyacyl-CoA dehydrogenase: hadh, 117264646, 117264647; enoyl-CoA hydratase / long-chain 3-hydroxyacyl-CoA dehydrogenase: hadhab, hadhaa.
Step 19: (S)-3-Hydroxydodecanoyl-CoA <=> 2-trans-Dodecenoyl-CoA. (S)-3-Hydroxydodecanoyl-CoA <=> 2-trans-Dodecenoyl-CoA + H2O (R04170, EC 4.2.1.17). Catalysed by enoyl-CoA hydratase: echs1; enoyl-CoA hydratase / long-chain 3-hydroxyacyl-CoA dehydrogenase: hadhab, hadhaa.
Step 20: 2-trans-Dodecenoyl-CoA => Lauroyl-CoA. Lauroyl-CoA + NADP+ <=> 2-trans-Dodecenoyl-CoA + NADPH + H+ (R03856, EC 1.3.1.38). Catalysed by mitochondrial enoyl-[acyl-carrier protein] reductase / trans-2-enoyl-CoA reductase: mecr.
Step 21: Lauroyl-CoA + Acetyl-CoA => 3-Oxotetradecanoyl-CoA. Lauroyl-CoA + Acetyl-CoA <=> CoA + 3-Oxotetradecanoyl-CoA (R03858, EC 2.3.1.16). Catalysed by acetyl-CoA acyltransferase 2: acaa2; acetyl-CoA acyltransferase: hadhb.
Step 22: 3-Oxotetradecanoyl-CoA <=> (S)-3-Hydroxytetradecanoyl-CoA. (S)-3-Hydroxytetradecanoyl-CoA + NAD+ <=> 3-Oxotetradecanoyl-CoA + NADH (R04739, EC 1.1.1.211, 1.1.1.35). Catalysed by 3-hydroxyacyl-CoA dehydrogenase: hadh, 117264646, 117264647; enoyl-CoA hydratase / long-chain 3-hydroxyacyl-CoA dehydrogenase: hadhab, hadhaa.
Step 23: (S)-3-Hydroxytetradecanoyl-CoA <=> trans-Tetradec-2-enoyl-CoA. (S)-3-Hydroxytetradecanoyl-CoA <=> trans-Tetradec-2-enoyl-CoA + H2O (R04740, EC 4.2.1.17). Catalysed by enoyl-CoA hydratase: echs1; enoyl-CoA hydratase / long-chain 3-hydroxyacyl-CoA dehydrogenase: hadhab, hadhaa.
Step 24: trans-Tetradec-2-enoyl-CoA => Tetradecanoyl-CoA. Tetradecanoyl-CoA + NADP+ <=> trans-Tetradec-2-enoyl-CoA + NADPH + H+ (R03989, EC 1.3.1.38). Catalysed by mitochondrial enoyl-[acyl-carrier protein] reductase / trans-2-enoyl-CoA reductase: mecr.
Step 25: Tetradecanoyl-CoA + Acetyl-CoA => 3-Oxopalmitoyl-CoA. Tetradecanoyl-CoA + Acetyl-CoA <=> CoA + 3-Oxopalmitoyl-CoA (R03991, EC 2.3.1.16). Catalysed by acetyl-CoA acyltransferase 2: acaa2; acetyl-CoA acyltransferase: hadhb.
Step 26: 3-Oxopalmitoyl-CoA <=> (S)-3-Hydroxyhexadecanoyl-CoA. (S)-3-Hydroxyhexadecanoyl-CoA + NAD+ <=> 3-Oxopalmitoyl-CoA + NADH + H+ (R04737, EC 1.1.1.211, 1.1.1.35). Catalysed by 3-hydroxyacyl-CoA dehydrogenase: hadh, 117264646, 117264647; enoyl-CoA hydratase / long-chain 3-hydroxyacyl-CoA dehydrogenase: hadhab, hadhaa.
Step 27: (S)-3-Hydroxyhexadecanoyl-CoA <=> trans-Hexadec-2-enoyl-CoA. (S)-3-Hydroxyhexadecanoyl-CoA <=> trans-Hexadec-2-enoyl-CoA + H2O (R04738, EC 4.2.1.17). Catalysed by enoyl-CoA hydratase: echs1; enoyl-CoA hydratase / long-chain 3-hydroxyacyl-CoA dehydrogenase: hadhab, hadhaa.
Step 28: trans-Hexadec-2-enoyl-CoA => Palmitoyl-CoA. Palmitoyl-CoA + NADP+ <=> trans-Hexadec-2-enoyl-CoA + NADPH + H+ (R01278, EC 1.3.1.38). Catalysed by mitochondrial enoyl-[acyl-carrier protein] reductase / trans-2-enoyl-CoA reductase: mecr.

Further reactions
Palmitoyl-CoA => Hexadecanoic acid. Palmitoyl-CoA + H2O <=> CoA + Hexadecanoic acid (R01274, EC 3.1.2.2). Catalysed by acyl-coenzyme A thioesterase 1/2/4: 117262042, 117262043, acot20 (117271272), 117271645; acyl-coenzyme A thioesterase 7: acot7 (117265632).
Malonyl-CoA + Very-long-chain acyl-CoA => Very-long-chain 3-oxoacyl-CoA. Very-long-chain acyl-CoA + Malonyl-CoA <=> Very-long-chain 3-oxoacyl-CoA + CO2 + CoA (R10825, EC 2.3.1.199). Catalysed by elongation of very long chain fatty acids protein 5: elovl5 (117248502); elongation of very long chain fatty acids protein 1: elovl1b (117253403), elovl1a (117263239); elongation of very long chain fatty acids protein 4: elovl8b (117253780), 117253781, 117253782, elovl4a (117266249), 117271271, elovl8a (117271718); elongation of very long chain fatty acids protein 7: elovl7a (117252821).
Very-long-chain 3-oxoacyl-CoA => Very-long-chain (3R)-3-hydroxyacyl-CoA. Very-long-chain (3R)-3-hydroxyacyl-CoA + NADP+ <=> Very-long-chain 3-oxoacyl-CoA + NADPH + H+ (R10826, EC 1.1.1.330). Catalysed by 17beta-estradiol 17-dehydrogenase / very-long-chain 3-oxoacyl-CoA reductase: hsd17b12b (117254100), hsd17b12a (117262158), hsd20b2 (117272257).
Very-long-chain (3R)-3-hydroxyacyl-CoA => Very-long-chain trans-2,3-dehydroacyl-CoA. Very-long-chain (3R)-3-hydroxyacyl-CoA <=> Very-long-chain trans-2,3-dehydroacyl-CoA + H2O (R10827, EC 4.2.1.134). Catalysed by very-long-chain (3R)-3-hydroxyacyl-CoA dehydratase: hacd4 (117246049), hacd2 (117251579), 117258695, 117262276, hacd3 (117262287), hacd1 (117264892).
Very-long-chain trans-2,3-dehydroacyl-CoA => Long-chain acyl-CoA. Very-long-chain acyl-CoA + NADP+ <=> Very-long-chain trans-2,3-dehydroacyl-CoA + NADPH + H+ (R10828, EC 1.3.1.93). Catalysed by very-long-chain enoyl-CoA reductase: tecrb (117255374), tecrl2a (117264704), tecra (117268496).
Long-chain acyl-CoA => Long-chain fatty acid. Long-chain acyl-CoA + H2O <=> Long-chain fatty acid + CoA (R09450, EC 3.1.2.2). Catalysed by acyl-coenzyme A thioesterase 1/2/4: 117262042, 117262043, acot20, 117271645; acyl-coenzyme A thioesterase THEM4: them4 (117266078); acyl-coenzyme A thioesterase 7: acot7; acyl-coenzyme A thioesterase MBLAC2: mblac2 (117252284).

The pathway described above: Fatty acid elongation - Epinephelus lanceolatus (giant grouper)
KEGG pathway ely00062
Class: Metabolism > Lipid metabolism

Modules complete in this genome
Fatty acid elongation in endoplasmic reticulum (M00415)
Fatty acid elongation in mitochondria (M00085)
